A KEGG organism pathway
Organism: Novilysobacter luteus (Prokaryotes > Bacteria > other Gammaproteobacteria > Novilysobacter)
Derived from the reference map by orthology, which does not show that the pathway is active here.

Reactions
* 3-[(3aS,4S,5R,7aS)-5-Hydroxy-7a-methyl-1-oxooctahydro-1H-inden-4-yl]-3-oxopropanoyl-CoA => Acetyl-CoA + (3aS,4S,5R,7aS)-5-Hydroxy-7a-methyl-1-oxooctahydro-1H-indene-4-carboxyl-CoA. 3-[(3aS,4S,5R,7aS)-5-Hydroxy-7a-methyl-1-oxooctahydro-1H-inden-4-yl]-3-oxopropanoyl-CoA + CoA <=> (3aS,4S,5R,7aS)-5-Hydroxy-7a-methyl-1-oxooctahydro-1H-indene-4-carboxyl-CoA + Acetyl-CoA (R13479, EC 2.3.1.16). Catalysed by acetyl-CoA acyltransferase: fadA (LYB30171_01331).
* 9-Carboxy-6-methyl-3,7-dioxononanoyl-CoA => Acetyl-CoA + 7-Carboxy-4-methyl-5-oxoheptanoyl-CoA. 9-Carboxy-6-methyl-3,7-dioxononanoyl-CoA + CoA <=> 7-Carboxy-4-methyl-5-oxoheptanoyl-CoA + Acetyl-CoA (R13483, EC 2.3.1.16). Catalysed by acetyl-CoA acyltransferase: fadA.
* 3,24-Dioxocholest-4-en-26-oyl-CoA => Propanoyl-CoA + 3-Oxochol-4-en-24-oyl-CoA. 3,24-Dioxocholest-4-en-26-oyl-CoA + CoA <=> 3-Oxochol-4-en-24-oyl-CoA + Propanoyl-CoA (R13467, EC 2.3.1.16). Catalysed by acetyl-CoA acyltransferase: fadA.
* 3,22-Dioxochol-4-en-24-oyl-CoA => Acetyl-CoA + 3-Oxopregnene-20-carboxyl-CoA. 3,22-Dioxochol-4-en-24-oyl-CoA + CoA <=> 3-Oxopregnene-20-carboxyl-CoA + Acetyl-CoA (R13471, EC 2.3.1.16). Catalysed by acetyl-CoA acyltransferase: fadA.

This pathway is Steroid degradation - Novilysobacter luteus.
KEGG pathway llz00984
Class: Metabolism > Xenobiotics biodegradation and metabolism
